Organism: Anaerotruncus colihominis. Proteins placed by automatic annotation (unreviewed entries).

Sub-pathway: XMP from IMP
Step 1 of 1: IMP dehydrogenase (EC 1.1.1.205). Genes: guaB (B5F11_03255, A0A1Y4N6X8)
  IMP + NAD(+) + H2O = XMP + NADH + H(+) [RHEA:11708]

Pathway: XMP biosynthesis via de novo pathway (purine metabolism) in Anaerotruncus colihominis.
